Organism: Streptomyces natalensis ATCC 27448. Proteins placed by automatic annotation (unreviewed entries).

Sub-pathway: 4-amino-2-methyl-5-diphosphomethylpyrimidine from 5-amino-1-(5-phospho-D-ribosyl)imidazole
Step 2 of 3: hydroxymethylpyrimidine kinase (EC 2.7.1.49); phosphooxymethylpyrimidine kinase (EC 2.7.4.7). Genes: SNA_32795 (A0A0D7CD10)
  4-amino-5-hydroxymethyl-2-methylpyrimidine + ATP = 4-amino-2-methyl-5-(phosphooxymethyl)pyrimidine + ADP + H(+) [RHEA:23096]
  4-amino-2-methyl-5-(phosphooxymethyl)pyrimidine + ATP = 4-amino-2-methyl-5-(diphosphooxymethyl)pyrimidine + ADP [RHEA:19893]

Sub-pathway: thiamine phosphate from 4-amino-2-methyl-5-diphosphomethylpyrimidine and 4-methyl-5-(2-phosphoethyl)-thiazole
Step 1 of 1: thiamine phosphate synthase (EC 2.5.1.3). Genes: thiE (SNA_09395, A0A0D7CQA9)
  2-(2-carboxy-4-methylthiazol-5-yl)ethyl phosphate + 4-amino-2-methyl-5-(diphosphooxymethyl)pyrimidine + 2 H(+) = thiamine phosphate + CO2 + diphosphate [RHEA:47848]
  4-methyl-5-(2-phosphooxyethyl)-thiazole + 4-amino-2-methyl-5-(diphosphooxymethyl)pyrimidine + H(+) = thiamine phosphate + diphosphate [RHEA:22328]
  2-[(2R,5Z)-2-carboxy-4-methylthiazol-5(2H)-ylidene]ethyl phosphate + 4-amino-2-methyl-5-(diphosphooxymethyl)pyrimidine + 2 H(+) = thiamine phosphate + CO2 + diphosphate [RHEA:47844]

Sub-pathway: thiamine diphosphate from thiamine phosphate
Step 1 of 1: thiamine-phosphate kinase (EC 2.7.4.16). Genes: thiL (SNA_32800, A0A0D7CET9)
  thiamine phosphate + ATP = thiamine diphosphate + ADP [RHEA:15913]

Not placed at a step:
Member: glycine oxidase (EC 1.4.3.19). Genes: SNA_09380 (A0A0D7CPU4)
  glycine + O2 + H2O = glyoxylate + H2O2 + NH4(+) [RHEA:11532]
Member: phosphomethylpyrimidine synthase (EC 4.1.99.17). Genes: thiC (SNA_02095, A0A0D7CTH2)
  5-amino-1-(5-phospho-beta-D-ribosyl)imidazole + S-adenosyl-L-methionine = 4-amino-2-methyl-5-(phosphooxymethyl)pyrimidine + CO + 5'-deoxyadenosine + formate + L-methionine + 3 H(+) [RHEA:24840]
Member: thiazole synthase (EC 2.8.1.10). Genes: thiG (SNA_09370, A0A0D7CQA4)
  [ThiS sulfur-carrier protein]-C-terminal-Gly-aminoethanethioate + 2-iminoacetate + 1-deoxy-D-xylulose 5-phosphate = [ThiS sulfur-carrier protein]-C-terminal Gly-Gly + 2-[(2R,5Z)-2-carboxy-4-methylthiazol-5(2H)-ylidene]ethyl phosphate + 2 H2O + H(+) [RHEA:26297]

Pathway: thiamine diphosphate biosynthesis (cofactor biosynthesis) in Streptomyces natalensis ATCC 27448.
